# Non-alcoholic fatty liver disease - Camelus ferus (Wild Bactrian camel)
KEGG pathway cfr04932
Organism: Camelus ferus (Wild Bactrian camel) (Eukaryotes > Animals > Mammals > Artiodactyla)
Projected from a reference pathway through KEGG orthologs, so not all of it need apply to this organism.
Class: Human Diseases > Endocrine and metabolic disease

Interactions and regulation (reference wiring, genes placed by orthology):
TNF activates TNFRSF1A.
TNFRSF1A indirectly activates NFKB1/RELA.
NFKB1/RELA induces expression of IL6.
IL6 activates IL6R.
IL6R indirectly induces expression of SOCS3.
SOCS3 inhibits IRS1/IRS2.
IRS1/IRS2 activates PIK3CD group (PIK3CD, PIK3CB, PIK3CA, PIK3R2, PIK3R1, 102505690 [PIK3R1_2_3]).
PIK3CD group indirectly activates AKT2 group (AKT2, AKT3, AKT1, 102519101 [AKT]).
AKT2 group inhibits GSK3A/GSK3B by phosphorylation.
INS activates INSR.
INSR activates IRS1/IRS2.
LEP activates LEPR.
LEPR indirectly activates PRKAA1 group (PRKAA1, PRKAA2, PRKAB1, PRKAB2, PRKAG2, PRKAG3, PRKAG1).
D-Glucose activates MLXIP/MLXIPL/MLX.
MLXIP/MLXIPL/MLX induces expression of PKLR.
NR1H3 binds RXRA.
The complex of NR1H3 + RXRA induces expression of SREBF1.
ADIPOQ activates ADIPOR1/ADIPOR2.
ADIPOQ indirectly activates PPARA.
ADIPOR1/ADIPOR2 indirectly activates PRKAA1 group.
PPARA binds RXRA.
Fatty acid indirectly activates PPARA, CDC42, RAC1, TNF, ERN1 and EIF2AK3.
Fatty acid activates FASLG.
TNF indirectly activates MAPK8/MAPK10/MAPK9.
MAPK8/MAPK10/MAPK9 activates ITCH by phosphorylation.
ITCH indirectly activates CASP8.
CASP8 activates BID.
BID indirectly activates 102524306 [CYC]/116663281 [CYC]/116663681 [CYC].
102524306 [CYC]/116663281 [CYC]/116663681 [CYC] indirectly activates CASP3 and CASP7.
RAC1 activates MAP3K11.
MAP3K11 indirectly activates MAPK8/MAPK10/MAPK9.
MAPK8/MAPK10/MAPK9 activates FOS/JUN.
CDC42 activates MAP3K11.
EIF2AK3 phosphorylates EIF2S1.
EIF2S1 activates ATF4.
ATF4 activates DDIT3.
DDIT3 activates BCL2L11.
BCL2L11 activates 102512073 [BAX].
ERN1 activates TRAF2 and XBP1.
XBP1 induces expression of CEBPA.
TRAF2 activates MAP3K5 and IKBKB.
MAP3K5 activates MAPK8/MAPK10/MAPK9.
IKBKB activates NFKB1/RELA.
NFKB1/RELA induces expression of IL1A/IL1B and TNF.
FASLG activates FAS.
FAS indirectly activates CASP8.

Genes:
SDHA (102523856): LOW QUALITY PROTEIN: succinate dehydrogenase [ubiquinone] flavoprotein subunit, mitochondrial [K00234; EC 1.3.5.1]
SDHB (102524547): succinate dehydrogenase [ubiquinone] iron-sulfur subunit, mitochondrial [K00235; EC 1.3.5.1]
SDHC (102506175): succinate dehydrogenase cytochrome b560 subunit, mitochondrial isoform X1 [K00236]
SDHD (102521513): succinate dehydrogenase [ubiquinone] cytochrome b small subunit, mitochondrial [K00237]
102517471: cytochrome b-c1 complex subunit Rieske, mitochondrial isoform X1 [K00411; EC 7.1.1.8]
CYTB (5326230): cytochrome b [K00412]
102523866: ubiquinol-cytochrome c reductase cytochrome c1 subunit [K00413]
102514495: cytochrome b-c1 complex subunit 1, mitochondrial [K00414]
102515646: cytochrome b-c1 complex subunit 2, mitochondrial isoform X1 [K00415]
102504726: ubiquinol-cytochrome c reductase subunit 6 [K00416]
102511190: ubiquinol-cytochrome c reductase subunit 7 [K00417]
102514673: ubiquinol-cytochrome c reductase subunit 8 [K00418]
102520672: ubiquinol-cytochrome c reductase subunit 8 [K00418]
102522632: ubiquinol-cytochrome c reductase subunit 8 [K00418]
102523993: ubiquinol-cytochrome c reductase subunit 9 [K00419]
102505913: ubiquinol-cytochrome c reductase subunit 10 [K00420]
PIK3CD (102518643): LOW QUALITY PROTEIN: phosphatidylinositol 4,5-bisphosphate 3-kinase catalytic subunit delta isoform [K00922; EC 2.7.1.153]
PIK3CB (102519994): phosphatidylinositol 4,5-bisphosphate 3-kinase catalytic subunit beta isoform [K00922; EC 2.7.1.153]
PIK3CA (102523502): phosphatidylinositol 4,5-bisphosphate 3-kinase catalytic subunit alpha isoform [K00922; EC 2.7.1.153]
102512073: ferritin light chain isoform X1 [K02159]
CASP3 (102520133): caspase-3 [K02187; EC 3.4.22.56]
COX1 (5326222): cytochrome c oxidase subunit I [K02256; EC 7.1.1.9]
COX2 (5326224): cytochrome c oxidase subunit II [K02261]
COX3 (5326220): cytochrome c oxidase subunit III [K02262]
102504739: cytochrome c oxidase subunit 4 [K02263]
102506135: cytochrome c oxidase subunit 4 [K02263]
102514933: cytochrome c oxidase subunit 4 [K02263]
102506544: cytochrome c oxidase subunit 5a [K02264]
102515110: cytochrome c oxidase subunit 5b [K02265]
102524231: cytochrome c oxidase subunit 5b [K02265]
102511501: cytochrome c oxidase subunit 6a [K02266]
102512681: cytochrome c oxidase subunit 6a [K02266]
102517088: cytochrome c oxidase subunit 6a [K02266]
102506051: cytochrome c oxidase subunit 6b [K02267]
116666021: cytochrome c oxidase subunit 6b [K02267]
102514870: cytochrome c oxidase subunit 6c [K02268]
COX7A2L (102507060): cytochrome c oxidase subunit 7a [K02270]
102509827: cytochrome c oxidase subunit 7a [K02270]
102511089: cytochrome c oxidase subunit 7a [K02270]
102506447: cytochrome c oxidase subunit 7b [K02271]
102509421: cytochrome c oxidase subunit 7b [K02271]
116662174: cytochrome c oxidase subunit 7c [K02272]
116666513: cytochrome c oxidase subunit 8 [K02273]
NFKB1 (102505905): nuclear factor NF-kappa-B p105 subunit isoform X1 [K02580]
102505690: phosphoinositide-3-kinase regulatory subunit alpha/beta/delta [K02649]
PIK3R2 (102513205): phosphatidylinositol 3-kinase regulatory subunit beta isoform X1 [K02649]
PIK3R1 (102520923): phosphatidylinositol 3-kinase regulatory subunit alpha isoform X2 [K02649]
GSK3B (102504696): glycogen synthase kinase-3 beta isoform X1 [K03083; EC 2.7.11.26]
TNF (102510424): tumor necrosis factor [K03156]
TNFRSF1A (102508884): tumor necrosis factor receptor superfamily member 1A isoform X1 [K03158]
TRAF2 (102511649): TNF receptor-associated factor 2 isoform X1 [K03173; EC 2.3.2.27]
EIF2S1 (102518617): eukaryotic translation initiation factor 2 subunit 1 [K03237]
NDUFS1 (102505428): NADH-ubiquinone oxidoreductase 75 kDa subunit, mitochondrial [K03934; EC 7.1.1.2]
NDUFS2 (102524292): NADH dehydrogenase [ubiquinone] iron-sulfur protein 2, mitochondrial [K03935; EC 7.1.1.2]
NDUFS3 (102508476): NADH dehydrogenase [ubiquinone] iron-sulfur protein 3, mitochondrial [K03936; EC 7.1.1.2]
NDUFS4 (102524104): NADH dehydrogenase [ubiquinone] iron-sulfur protein 4, mitochondrial isoform X1 [K03937]
NDUFS5 (102522662): NADH dehydrogenase [ubiquinone] iron-sulfur protein 5 [K03938]
NDUFS6 (102510949): NADH dehydrogenase [ubiquinone] iron-sulfur protein 6, mitochondrial [K03939]
NDUFS7 (102522433): NADH dehydrogenase [ubiquinone] iron-sulfur protein 7, mitochondrial isoform X1 [K03940; EC 7.1.1.2]
NDUFS8 (102520779): NADH dehydrogenase [ubiquinone] iron-sulfur protein 8, mitochondrial isoform X2 [K03941; EC 7.1.1.2]
NDUFV1 (102519984): NADH dehydrogenase [ubiquinone] flavoprotein 1, mitochondrial [K03942; EC 7.1.1.2]
NDUFV2 (102522489): NADH dehydrogenase [ubiquinone] flavoprotein 2, mitochondrial [K03943; EC 7.1.1.2]
102510141: NADH dehydrogenase (ubiquinone) flavoprotein 3 [K03944]
NDUFV3 (102521191): NADH dehydrogenase [ubiquinone] flavoprotein 3, mitochondrial isoform X1 [K03944]
NDUFA1 (116662114): NADH dehydrogenase [ubiquinone] 1 alpha subcomplex subunit 1 [K03945]
NDUFA2 (102523341): NADH dehydrogenase [ubiquinone] 1 alpha subcomplex subunit 2 [K03946]
NDUFA3 (102515191): NADH dehydrogenase [ubiquinone] 1 alpha subcomplex subunit 3 [K03947]
COXFA4L2 (102515165): NADH dehydrogenase [ubiquinone] 1 alpha subcomplex subunit 4-like 2 [K03948]
COXFA4 (102516214): cytochrome c oxidase subunit NDUFA4 [K03948]
NDUFA5 (102523689): NADH dehydrogenase [ubiquinone] 1 alpha subcomplex subunit 5 [K03949]
NDUFA6 (102510956): NADH dehydrogenase [ubiquinone] 1 alpha subcomplex subunit 6 [K03950]
NDUFA7 (102512695): NADH dehydrogenase [ubiquinone] 1 alpha subcomplex subunit 7 [K03951]
NDUFA8 (102505652): NADH dehydrogenase [ubiquinone] 1 alpha subcomplex subunit 8 isoform X1 [K03952]
NDUFA9 (102510326): NADH dehydrogenase [ubiquinone] 1 alpha subcomplex subunit 9, mitochondrial [K03953]
NDUFA10 (102509936): NADH dehydrogenase [ubiquinone] 1 alpha subcomplex subunit 10, mitochondrial isoform X1 [K03954]
NDUFAB1 (102512974): acyl carrier protein, mitochondrial [K03955]
NDUFA11 (102504715): NADH dehydrogenase [ubiquinone] 1 alpha subcomplex subunit 11 [K03956]
NDUFB1 (102511004): NADH dehydrogenase [ubiquinone] 1 beta subcomplex subunit 1 [K03957]
116664480: NADH dehydrogenase (ubiquinone) 1 beta subcomplex subunit 1 [K03957]
116666587: NADH dehydrogenase (ubiquinone) 1 beta subcomplex subunit 1 [K03957]
NDUFB2 (102523839): NADH dehydrogenase [ubiquinone] 1 beta subcomplex subunit 2, mitochondrial [K03958]
NDUFB3 (102508877): NADH dehydrogenase [ubiquinone] 1 beta subcomplex subunit 3 [K03959]
NDUFB4 (102506336): NADH dehydrogenase [ubiquinone] 1 beta subcomplex subunit 4 [K03960]
NDUFB5 (102521082): NADH dehydrogenase [ubiquinone] 1 beta subcomplex subunit 5, mitochondrial [K03961]
NDUFB6 (102504305): NADH dehydrogenase [ubiquinone] 1 beta subcomplex subunit 6 [K03962]
NDUFB7 (102519500): NADH dehydrogenase [ubiquinone] 1 beta subcomplex subunit 7 [K03963]
NDUFB8 (102507693): NADH dehydrogenase [ubiquinone] 1 beta subcomplex subunit 8, mitochondrial [K03964]
NDUFB9 (102518585): NADH dehydrogenase [ubiquinone] 1 beta subcomplex subunit 9 [K03965]
NDUFB10 (102522078): NADH dehydrogenase [ubiquinone] 1 beta subcomplex subunit 10 [K03966]
NDUFC1 (102522956): NADH dehydrogenase [ubiquinone] 1 subunit C1, mitochondrial [K03967]
NDUFC2 (102517243): NADH dehydrogenase [ubiquinone] 1 subunit C2 [K03968]
ATF4 (102508076): cyclic AMP-dependent transcription factor ATF-4 [K04374]
FOS (102519397): proto-oncogene c-Fos [K04379]
IL1A (102521743): interleukin-1 alpha [K04383]
FASLG (102503604): tumor necrosis factor ligand superfamily member 6 [K04389]
FAS (102518538): tumor necrosis factor receptor superfamily member 6 isoform X1 [K04390]
RAC1 (102516893): ras-related C3 botulinum toxin substrate 1 isoform X1 [K04392]
CDC42 (102514486): cell division control protein 42 homolog isoform X1 [K04393]
CASP7 (102509752): caspase-7 [K04397; EC 3.4.22.60]
CASP8 (102508224): caspase-8 [K04398; EC 3.4.22.61]
MAP3K11 (102506717): mitogen-activated protein kinase kinase kinase 11 isoform X1 [K04419; EC 2.7.11.25]
MAP3K5 (102522243): mitogen-activated protein kinase kinase kinase 5 isoform X1 [K04426; EC 2.7.11.25]
MAPK8 (102503577): mitogen-activated protein kinase 8 isoform X1 [K04440; EC 2.7.11.24]
MAPK10 (102509448): mitogen-activated protein kinase 10 isoform X1 [K04440; EC 2.7.11.24]
MAPK9 (102518561): mitogen-activated protein kinase 9 isoform X1 [K04440; EC 2.7.11.24]
MAPK14 (102511078): mitogen-activated protein kinase 14 isoform X1 [K04441; EC 2.7.11.24]
MAPK13 (102511298): mitogen-activated protein kinase 13 isoform X1 [K04441; EC 2.7.11.24]
MAPK12 (102516847): mitogen-activated protein kinase 12 isoform X1 [K04441; EC 2.7.11.24]
MAPK11 (102519781): mitogen-activated protein kinase 11 [K04441; EC 2.7.11.24]
JUN (102516943): transcription factor AP-1 [K04448]
DDIT3 (102517621): DNA damage-inducible transcript 3 protein [K04452]
AKT2 (102503460): RAC-beta serine/threonine-protein kinase isoform X1 [K04456; EC 2.7.11.1]
AKT3 (102515350): RAC-gamma serine/threonine-protein kinase isoform X1 [K04456; EC 2.7.11.1]
102519101: RAC-gamma serine\/threonine-protein kinase-like [K04456; EC 2.7.11.1]
AKT1 (106729149): LOW QUALITY PROTEIN: RAC-alpha serine/threonine-protein kinase [K04456; EC 2.7.11.1]
IL1B (102521979): interleukin-1 beta [K04519]
INS (116666555): insulin [K04526]
INSR (102522017): insulin receptor isoform X1 [K04527; EC 2.7.10.1]
SOCS3 (102518913): suppressor of cytokine signaling 3 [K04696]
BID (102522363): BH3-interacting domain death agonist isoform X1 [K04726]
RELA (102506204): transcription factor p65 isoform X1 [K04735]
IL6R (102511771): interleukin-6 receptor subunit alpha [K05055]
LEPR (102519058): leptin receptor isoform X1 [K05062]
IL6 (102515320): interleukin-6 [K05405]
LEP (102504256): leptin [K05424]
ITCH (102524299): E3 ubiquitin-protein ligase Itchy homolog isoform X1 [K05632; EC 2.3.2.26]
IRS2 (116668634): insulin receptor substrate 2 [K07187]
SREBF1 (102511046): sterol regulatory element-binding protein 1 isoform X1 [K07197]
PRKAA1 (102510276): 5'-AMP-activated protein kinase catalytic subunit alpha-1 isoform X2 [K07198; EC 2.7.11.31]
PRKAA2 (102523424): 5'-AMP-activated protein kinase catalytic subunit alpha-2 isoform X1 [K07198; EC 2.7.11.31]
PRKAB1 (102510343): 5'-AMP-activated protein kinase subunit beta-1 isoform X1 [K07199]
PRKAB2 (102516135): 5'-AMP-activated protein kinase subunit beta-2 isoform X1 [K07199]
PRKAG2 (102504447): 5'-AMP-activated protein kinase subunit gamma-2 isoform X1 [K07200]
PRKAG3 (102517958): 5'-AMP-activated protein kinase subunit gamma-3 isoform X2 [K07200]
PRKAG1 (102522019): 5'-AMP-activated protein kinase subunit gamma-1 isoform X1 [K07200]
IKBKB (102508142): inhibitor of nuclear factor kappa-B kinase subunit beta [K07209; EC 2.7.11.10]
PPARA (102517671): LOW QUALITY PROTEIN: peroxisome proliferator-activated receptor alpha [K07294]
ADIPOQ (102512633): adiponectin [K07296]
ADIPOR1 (102504359): adiponectin receptor [K07297]
ADIPOR2 (102515479): adiponectin receptor [K07297]
102510124: cytochrome P450 family 2 subfamily E1 [K07415; EC 1.14.14.-]
RXRA (102518674): retinoic acid receptor RXR-alpha isoform X1 [K08524]
PPARG (102516350): peroxisome proliferator-activated receptor gamma isoform X1 [K08530]
NR1H3 (102524294): oxysterols receptor LXR-alpha isoform X1 [K08536]
102524306: cytochrome c [K08738]
116663281: cytochrome c [K08738]
116663681: cytochrome c [K08738]
GSK3A (102506445): glycogen synthase kinase-3 alpha isoform X1 [K08822; EC 2.7.11.26]
ERN1 (102518977): serine/threonine-protein kinase/endoribonuclease IRE1 isoform X1 [K08852; EC 2.7.11.1, 3.1.26.-]
EIF2AK3 (102523410): eukaryotic translation initiation factor 2-alpha kinase 3 isoform X1 [K08860; EC 2.7.11.1]
XBP1 (102510269): LOW QUALITY PROTEIN: X-box-binding protein 1 [K09027]
CEBPA (102510087): CCAAT/enhancer-binding protein alpha [K09055]
MLXIP (102520417): LOW QUALITY PROTEIN: MLX-interacting protein [K09113]
MLXIPL (102522986): carbohydrate-responsive element-binding protein isoform X1 [K09113]
MLX (102523542): max-like protein X isoform X1 [K09113]
CXCL8 (102506409): interleukin-8 [K10030]
NDUFA12 (102518907): NADH dehydrogenase [ubiquinone] 1 alpha subcomplex subunit 12 [K11352]
102520409: NADH dehydrogenase (ubiquinone) 1 alpha subcomplex subunit 12 [K11352]
NDUFA13 (102503878): NADH dehydrogenase [ubiquinone] 1 alpha subcomplex subunit 13 [K11353]
PKLR (102522070): LOW QUALITY PROTEIN: pyruvate kinase PKLR [K12406; EC 2.7.1.40]
TGFB1 (102509937): transforming growth factor beta-1 proprotein isoform X1 [K13375]
IRS1 (102512682): insulin receptor substrate 1 [K16172]
BCL2L11 (102519481): bcl-2-like protein 11 isoform X1 [K16341]
